Organism: Rhodovulum adriaticum. Proteins placed by automatic annotation (unreviewed entries).

Member: glucose-1-phosphate adenylyltransferase (EC 2.7.7.27). Genes: glgC (EV656_1092, A0A4R2NJU9)
  alpha-D-glucose 1-phosphate + ATP + H(+) = ADP-alpha-D-glucose + diphosphate [RHEA:12120]
Member: starch synthase (EC 2.4.1.21). Genes: glgA (EV656_1093, A0A4R2NJX7)
  [(1->4)-alpha-D-glucosyl](n) + ADP-alpha-D-glucose = [(1->4)-alpha-D-glucosyl](n+1) + ADP + H(+) [RHEA:18189]

Pathway: glycogen biosynthesis (glycan biosynthesis) in Rhodovulum adriaticum.
